Nucleotide Salvage Pathway in Caloramator mitchellensis VF08
Subsystem of EMBL GEMs Caloramator mitchellensis VF08, a genome-scale metabolic model of Caloramator mitchellensis VF08. It holds 95 reactions and 58 genes.
The model file names no subsystems; reactions are grouped by the subsystem or pathway that their identifiers have in BiGG, VMH, KEGG or MetaCyc, so a group may be only a fragment of its pathway.

- AMP + ATP <-> 2 ADP in the cytosol. Adenylate kinase (EC 2.7.4.3), encoded by WP_057977878.1.
- AMP + GTP <-> ADP + GDP in the cytosol. Adentylate kinase (GTP) (EC 2.7.4.4), encoded by WP_057977878.1.
- ATP -> CAMP + Diphosphate in the cytosol. Adenylate cyclase (EC 4.6.1.1), encoded by WP_057977577.1 or WP_083490364.1.
- CAMP + H2O -> AMP + H+ in the cytosol. 3',5'-cyclic-nucleotide phosphodiesterase (EC 3.1.4.53), encoded by WP_057979223.1.
- 2 ATP + H+ -> P1,P4-Bis(5'-adenosyl) tetraphosphate + Diphosphate in the cytosol. Ap4A synthetase (EC 2.7.7), encoded by WP_057978538.1.
- P1,P4-Bis(5'-adenosyl) tetraphosphate + H2O -> 2 ADP + 2 H+ in the cytosol. Ap4A hydrolase (EC 3.6.1.41), no gene assigned.
- ATP + H+ + H2O -> ITP + Ammonium in the cytosol. ATP amine hydrolysis (spontaneous) (EC 3.5.4.18), spontaneous (no gene).
- AMP + ITP <-> ADP + IDP in the cytosol. Adentylate kinase (ITP), encoded by WP_057977878.1.
- H2O + ITP -> H+ + IDP + Phosphate in the cytosol. Nucleoside-triphosphatase (ITP) (EC 3.6.1.5), encoded by WP_057977980.1.
- H2O + ITP -> H+ + IMP + Diphosphate in the cytosol. Nucleoside triphosphate pyrophosphorylase (itp) (EC 3.6.1.8), encoded by WP_057978579.1 or WP_057979402.1.
- H2O + IMP -> Inosine + Phosphate in the cytosol. 5'-nucleotidase (IMP) (EC 3.1.3.5), encoded by WP_057978909.1.
- H2O + Inosine -> Hypoxanthine + D-Ribose in the cytosol. Inosine hydrolase (EC 3.2.2.8), encoded by WP_057979669.1.
- H2O + Hypoxanthine + NAD+ -> H+ + NADH + Xanthine in the cytosol. Hypoxanthine dehydrogenase (EC 1.17.1.4), encoded by WP_057976546.1 or WP_083490282.1 or WP_083490283.1 or (WP_057976544.1 and WP_057976548.1 and WP_057976550.1).
- Phosphate + Xanthosine <-> Alpha-D-Ribose 1-phosphate + Xanthine in the cytosol. Purine-nucleoside phosphorylase (Xanthosine) (EC 2.4.2.1), encoded by WP_057978334.1.
- Adenosine + Phosphate <-> Adenine + Alpha-D-Ribose 1-phosphate in the cytosol. Purine-nucleoside phosphorylase (Adenosine) (EC 2.4.2.1), encoded by WP_057978332.1 or WP_057978334.1.
- Adenine + H+ + H2O -> Hypoxanthine + Ammonium in the cytosol. Adenine deaminase (EC 3.5.4.2), encoded by WP_057976542.1 or WP_057976556.1.
- Hypoxanthine + 5-Phospho-alpha-D-ribose 1-diphosphate -> IMP + Diphosphate in the cytosol. Hypoxanthine phosphoribosyltransferase (Hypoxanthine) (EC 2.4.2.8), encoded by WP_057977498.1 or WP_057978556.1.
- Inosine + Phosphate <-> Hypoxanthine + Alpha-D-Ribose 1-phosphate in the cytosol. Purine-nucleoside phosphorylase (Inosine) (EC 2.4.2.15), encoded by WP_057978332.1 or WP_057978334.1.
- Deoxyinosine + Phosphate <-> 2-Deoxy-D-ribose 1-phosphate + Hypoxanthine in the cytosol. Purine-nucleoside phosphorylase (Deoxyinosine) (EC 2.4.2.4), encoded by WP_057978334.1.
- Deoxyuridine + Phosphate <-> 2-Deoxy-D-ribose 1-phosphate + Uracil in the cytosol. Deoxyuridine phosphorylase (EC 2.4.2.4), encoded by WP_057978330.1 or WP_057978334.1.
- Deoxyadenosine + Phosphate <-> 2-Deoxy-D-ribose 1-phosphate + Adenine in the cytosol. Purine-nucleoside phosphorylase (Deoxyadenosine) (EC 2.4.2.1), encoded by WP_057978332.1 or WP_057978334.1.
- Deoxyguanosine + Phosphate <-> 2-Deoxy-D-ribose 1-phosphate + Guanine in the cytosol. Purine-nucleoside phosphorylase (Deoxyguanosine) (EC 2.4.2.4), encoded by WP_057978332.1 or WP_057978334.1.
- Phosphate + Thymidine <-> 2-Deoxy-D-ribose 1-phosphate + Thymine in the cytosol. Thymidine phosphorylase (EC 2.4.2.4), encoded by WP_057978330.1.
- Guanine + 5-Phospho-alpha-D-ribose 1-diphosphate -> GMP + Diphosphate in the cytosol. Guanine phosphoribosyltransferase (EC 2.4.2.8), encoded by WP_057977450.1 or WP_057977498.1 or WP_057978556.1.
- ATP + GMP <-> ADP + GDP in the cytosol. Guanylate kinase (GMP:ATP) (EC 2.7.4.8), encoded by WP_057977957.1.
- GMP + H2O -> Guanosine + Phosphate in the cytosol. 5'-nucleotidase (GMP) (EC 3.1.3.5), encoded by WP_057976731.1 or WP_057978909.1.
- Guanosine + Phosphate <-> Guanine + Alpha-D-Ribose 1-phosphate in the cytosol. Purine-nucleoside phosphorylase (Guanosine) (EC 2.4.2.15), encoded by WP_057978332.1 or WP_057978334.1.
- Phosphate + Uridine <-> Alpha-D-Ribose 1-phosphate + Uracil in the cytosol. Pyrimidine-nucleoside phosphorylase (uracil) (EC 2.4.2.3), encoded by WP_057978330.1.
- 5-Phospho-alpha-D-ribose 1-diphosphate + Uracil -> Diphosphate + UMP in the cytosol. Uracil phosphoribosyltransferase (EC 2.4.2.9), encoded by WP_057976866.1 or WP_057978756.1.
- H2O + UMP -> Phosphate + Uridine in the cytosol. 5'-nucleotidase (UMP) (EC 3.1.3.5), encoded by WP_057976731.1 or WP_057978909.1.
- ATP + Uridine -> ADP + H+ + UMP in the cytosol. Uridine kinase  ATPUridine (EC 2.7.1.48), encoded by WP_057976085.1 or WP_057978422.1.
- ATP + UMP <-> ADP + UDP in the cytosol. UMP kinase (EC 2.7.4.4), encoded by WP_057978067.1 or WP_057978899.1.
- GTP + Uridine -> GDP + H+ + UMP in the cytosol. Uridine kinase (GTP:Uridine) (EC 2.7.1.48), encoded by WP_057976085.1 or WP_057978422.1.
- Adenine + 5-Phospho-alpha-D-ribose 1-diphosphate -> AMP + Diphosphate in the cytosol. Adenine phosphoribosyltransferase (EC 2.4.2.8), encoded by WP_057977450.1.
- H2O + NAD+ + Xanthine -> H+ + NADH + Urate in the cytosol. Xanthine dehydrogenase (EC 1.17.1.4), encoded by WP_057976546.1 or WP_083490282.1 or WP_083490283.1 or (WP_057976544.1 and WP_057976548.1 and WP_057976550.1).
- 5-Phospho-alpha-D-ribose 1-diphosphate + Xanthine -> Diphosphate + Xanthosine 5'-phosphate in the cytosol. Xanthine phosphoribosyltransferase (EC 2.4.2.8), encoded by WP_057978608.1.
- H2O + Xanthosine 5'-phosphate -> Phosphate + Xanthosine in the cytosol. 5'-nucleotidase (XMP) (EC 3.1.3.5), encoded by WP_057976731.1 or WP_057978909.1.
- Cytosine + H+ + H2O -> Ammonium + Uracil in the cytosol. Cytosine deaminase (EC 3.5.4.1), encoded by WP_057979275.1.
- ATP + CMP <-> ADP + CDP in the cytosol. Cytidylate kinase (CMP) (EC 2.7.4.25), encoded by WP_057978899.1.
- ATP + CDP <-> ADP + CTP in the cytosol. Nucleoside-diphosphate kinase (ATP:CDP) (EC 2.7.4.6), encoded by WP_057979600.1.
- CTP + H2O -> CDP + H+ + Phosphate in the cytosol. Nucleoside-triphosphatase (CTP) (EC 3.6.1.5), encoded by WP_057977980.1.
- CDP + Reduced thioredoxin -> DCDP + H2O + Oxidized thioredoxin in the cytosol. Ribonucleoside-diphosphate reductase (CDP) (EC 1.17.4.1), encoded by WP_057977387.1 or WP_057979431.1.
- ATP + DCMP <-> ADP + DCDP in the cytosol. Cytidylate kinase (dCMP) (EC 2.7.4.25), encoded by WP_057978899.1.
- ATP + DCDP <-> ADP + DCTP in the cytosol. Nucleoside-diphosphate kinase (ATP:dCDP) (EC 2.7.4.6), encoded by WP_057979600.1.
- DCTP + H2O -> DCMP + H+ + Diphosphate in the cytosol. Nucleoside triphosphate pyrophosphorylase (dctp) (EC 3.6.1.65), encoded by WP_057978579.1 or WP_057979436.1.
- DCMP + H2O -> Deoxycytidine + Phosphate in the cytosol. 5'-nucleotidase (dCMP) (EC 3.1.3.89), encoded by WP_057976731.1 or WP_057978909.1.
- Deoxycytidine + H+ + H2O -> Deoxyuridine + Ammonium in the cytosol. Deoxycytidine deaminase (EC 3.5.4.5), encoded by WP_057978939.1.
- ATP + Deoxyuridine -> ADP + DUMP + H+ in the cytosol. Deoxyuridine kinase (ATP:Deoxyuridine) (EC 2.7.1.21), encoded by WP_057976883.1.
- DUMP + H2O -> Deoxyuridine + Phosphate in the cytosol. 5'-nucleotidase (dUMP) (EC 3.1.3.89), encoded by WP_057976731.1 or WP_057978909.1.
- DUMP + 5,10-Methylenetetrahydrofolate -> 7,8-Dihydrofolate + DTMP in the cytosol. Thymidylate synthase (EC 2.1.1.45), encoded by WP_057979144.1.
- ATP + DTMP <-> ADP + DTDP in the cytosol. DTMP kinase (EC 2.7.4.9), encoded by WP_057978742.1.
- ATP + DTDP <-> ADP + DTTP in the cytosol. Nucleoside-diphosphate kinase (ATP:dTDP) (EC 2.7.4.6), encoded by WP_057979600.1.
- DTTP + H2O -> DTMP + H+ + Diphosphate in the cytosol. Nucleoside triphosphate pyrophosphorylase (dttp) (EC 3.6.1.19), encoded by WP_057978579.1.
- DTMP + H2O -> Phosphate + Thymidine in the cytosol. 5'-nucleotidase (dTMP) (EC 3.1.3.89), encoded by WP_057976731.1 or WP_057978909.1.
- ATP + Thymidine -> ADP + DTMP + H+ in the cytosol. Thymidine kinase (ATP:thymidine) (EC 2.7.1.21), encoded by WP_057976883.1.
- ATP + DUMP <-> ADP + DUDP in the cytosol. Uridylate kinase (dUMP) (EC 2.7.4.9), encoded by WP_057978067.1 or WP_057978899.1.
- ATP + DUDP <-> ADP + DUTP in the cytosol. Nucleoside-diphosphate kinase (ATP:dUDP) (EC 2.7.4.6), encoded by WP_057979600.1.
- DUTP + H2O -> DUMP + H+ + Diphosphate in the cytosol. DUTP diphosphatase (EC 3.6.1.23), encoded by WP_057978109.1.
- CTP + H2O -> CMP + H+ + Diphosphate in the cytosol. Nucleoside triphosphate pyrophosphorylase (ctp) (EC 3.6.1.8), encoded by WP_057978579.1 or WP_057979436.1.
- CTP + Reduced thioredoxin -> DCTP + H2O + Oxidized thioredoxin in the cytosol. Ribonucleoside triphosphate reductase  CTP (EC 1.17.4.2), encoded by WP_057979083.1 or WP_057979181.1.
- 2 GTP -> 2 Diphosphate + Cyclic diguanosine monophosphate in the cytosol. Diguanylate cyclase, encoded by WP_057975840.1 or WP_057975988.1 or WP_057976071.1 or WP_057976581.1 or WP_057977158.1 or WP_057977850.1 or WP_057978652.1 or WP_057979223.1 or WP_057979343.1 or WP_057979345.1.
- GTP + H+ + H2O -> Ammonium + XTP in the cytosol. GTP amine hydrolysis (spontaneous), spontaneous (no gene).
- H2O + XTP -> H+ + Diphosphate + Xanthosine 5'-phosphate in the cytosol. Nucleoside triphosphate pyrophosphorylase (xtp) (EC 3.6.1.66), encoded by WP_057979402.1.
- H2O + 5-Phosphoguanylyl(3->5)guanosine -> 2 GMP + H+ in the cytosol. Linear diguanylate phosphodiesterase, no gene assigned.
- ATP + GDP <-> ADP + GTP in the cytosol. Nucleoside-diphosphate kinase (ATP:GDP) (EC 2.7.4.6), encoded by WP_057979600.1.
- ATP + UDP <-> ADP + UTP in the cytosol. Nucleoside-diphosphate kinase (ATP:UDP) (EC 2.7.4.6), encoded by WP_057979600.1.
- H2O + UTP -> H+ + Diphosphate + UMP in the cytosol. Nucleoside triphosphate pyrophosphorylase (utp) (EC 3.6.1.8), encoded by WP_057978579.1.
- Reduced thioredoxin + UTP -> DUTP + H2O + Oxidized thioredoxin in the cytosol. Ribonucleoside triphosphate reductase  UTP (EC 1.17.4.2), encoded by WP_057979083.1 or WP_057979181.1.
- ATP + H+ + Nicotinate D-ribonucleotide <-> Deamino-NAD+ + Diphosphate in the cytosol. Nicotinate-nucleotide adenylyltransferase (EC 2.7.7.18), encoded by WP_057976434.1.
- CMP + H2O -> Cytidine + Phosphate in the cytosol. 5'-nucleotidase (CMP) (EC 3.1.3.91), encoded by WP_057976731.1 or WP_057978909.1.
- Cytidine + H+ + H2O -> Ammonium + Uridine in the cytosol. Cytidine deaminase (EC 3.5.4.5), encoded by WP_057978939.1.
- ATP + Cytidine -> ADP + CMP + H+ in the cytosol. ATP:cytidine 5'-phosphotransferase (EC 2.7.1.48), encoded by WP_057978422.1.
- Cytidine + GTP -> CMP + GDP + H+ in the cytosol. Cytidine kinase (GTP) (EC 2.7.1.48), encoded by WP_057976085.1 or WP_057978422.1.
- AMP + H2O -> Adenosine + Phosphate in the cytosol. 5'-nucleotidase (AMP) (EC 3.1.3.5), encoded by WP_057976731.1 or WP_057978909.1.
- Adenosine + ATP -> ADP + AMP + H+ in the cytosol. Adenosine kinase (EC 2.7.1.74), encoded by WP_057977175.1 or WP_057977878.1.
- GTP + H2O -> GDP + H+ + Phosphate in the cytosol. Nucleoside-triphosphatase (GTP) (EC 3.6.5.6), encoded by WP_057977980.1.
- GTP + H2O -> GMP + H+ + Diphosphate in the cytosol. Nucleoside triphosphate pyrophosphorylase (gtp) (EC 3.6.1.8), encoded by WP_057978579.1.
- ATP + H2O -> AMP + H+ + Diphosphate in the cytosol. Nucleoside triphosphate pyrophosphorylase (atp) (EC 3.6.1.8), encoded by WP_057978579.1.
- ADP + Reduced thioredoxin -> DADP + H2O + Oxidized thioredoxin in the cytosol. Ribonucleoside-diphosphate reductase (ADP) (EC 1.17.4.1), encoded by WP_057977387.1 or WP_057979431.1.
- ATP + DAMP <-> ADP + DADP in the cytosol. Deoxyadenylate kinase (EC 2.7.4.3), encoded by WP_057977878.1 or WP_057979169.1.
- ATP + DADP <-> ADP + DATP in the cytosol. Nucleoside-diphosphate kinase (ATP:dADP) (EC 2.7.4.6), encoded by WP_057979600.1.
- DATP + H+ + H2O -> DITP + Ammonium in the cytosol. DATP amine hydrolysis (spontaneous), spontaneous (no gene).
- DITP + H2O -> DIMP + H+ + Diphosphate in the cytosol. Nucleoside triphosphate pyrophosphorylase (ditp) (EC 3.6.1.66), encoded by WP_057978579.1 or WP_057979402.1.
- DIMP + H2O -> Deoxyinosine + Phosphate in the cytosol. 5'-nucleotidase (dIMP), no gene assigned.
- DATP + H2O -> DAMP + H+ + Diphosphate in the cytosol. Nucleoside triphosphate pyrophosphorylase (datp) (EC 3.6.1.19), encoded by WP_057978579.1.
- DAMP + H2O -> Deoxyadenosine + Phosphate in the cytosol. 5'-nucleotidase (dAMP) (EC 3.1.3.89), encoded by WP_057976731.1 or WP_057978909.1.
- GDP + Reduced thioredoxin -> DGDP + H2O + Oxidized thioredoxin in the cytosol. Ribonucleoside-diphosphate reductase (GDP) (EC 1.17.4.1), encoded by WP_057977387.1 or WP_057979431.1.
- ATP + DGMP <-> ADP + DGDP in the cytosol. Deoxyguanylate kinase (dGMP:ATP) (EC 2.7.4.8), encoded by WP_057977957.1.
- ATP + DGDP <-> ADP + DGTP in the cytosol. Nucleoside-diphosphate kinase (ATP:dGDP) (EC 2.7.4.6), encoded by WP_057979600.1.
- DGTP + H2O -> DGMP + H+ + Diphosphate in the cytosol. Nucleoside triphosphate pyrophosphorylase (dgtp) (EC 3.6.1.19), encoded by WP_057978579.1.
- DGMP + H2O -> Deoxyguanosine + Phosphate in the cytosol. 5'-nucleotidase (dGMP) (EC 3.1.3.89), encoded by WP_057976731.1 or WP_057978909.1.
- DGTP + H2O -> Deoxyguanosine + Inorganic triphosphate in the cytosol. Nucleoside triphosphate tripolyhydrolase (EC 3.1.5.1), encoded by WP_057978927.1.
- Reduced thioredoxin + UDP -> DUDP + H2O + Oxidized thioredoxin in the cytosol. Ribonucleoside-diphosphate reductase (UDP) (EC 1.17.4.1), encoded by WP_057977387.1 or WP_057979431.1.
- ATP + Reduced thioredoxin -> DATP + H2O + Oxidized thioredoxin in the cytosol. Ribonucleoside triphosphate reductase  ATP (EC 1.17.4.2), encoded by WP_057979083.1 or WP_057979181.1.
- GTP + Reduced thioredoxin -> DGTP + H2O + Oxidized thioredoxin in the cytosol. Ribonucleoside triphosphate reductase  GTP (EC 1.17.4.2), encoded by WP_057979083.1 or WP_057979181.1.